Gut microbiome atlas model msp_1692: Pyrimidine metabolism
Organism: unclassified Muribaculaceae (metagenomic species pangenome msp_1692)
49 reactions.
The model file names no subsystems; reactions are grouped by the subsystem or pathway that their identifiers have in BiGG, VMH, KEGG or MetaCyc, so a group may be only a fragment of its pathway.

1. rxn00107, EC 2.7.4.6
   ATP + 2'-Deoxy-5-hydroxymethylcytidine-5'-diphosphate <-> ADP + 2'-Deoxy-5-hydroxymethylcytidine-5'-triphosphate  (cytosol)

2. ATP:nucleoside-diphosphate phosphatransferase (rxn00117), EC 2.7.4.6
   ATP + UDP <-> ADP + UTP  (cytosol)

3. UTP:cytidine 5'-phosphotransferase (rxn00368), EC 2.7.1.48
   UTP + Cytidine -> UDP + CMP  (cytosol)

4. UTP:ammonia ligase(ADP-forming) (rxn00410), EC 6.3.4.2
   ATP + NH3 + UTP <-> ADP + Phosphate + CTP + 2 H+  (cytosol)

5. ATP:nucleoside-diphosphate phosphatransferase (rxn00409), EC 2.7.4.6
   ATP + CDP <-> ADP + CTP  (cytosol)

6. UTP:ammonia ligase(ADP-forming) (rxn00412), EC 6.3.4.2
   H2O + ATP + L-Glutamine + UTP -> ADP + Phosphate + L-Glutamate + CTP + 2 H+  (cytosol)

7. UTP:uridine 5'-phosphotransferase (rxn00712), EC 2.7.1.48
   UTP + Uridine -> UDP + UMP  (cytosol)

8. ATP:nucleoside-phosphate phosphotransferase (rxn00119), EC 2.7.4.4, 2.7.4.14, 2.7.4.22, 2.7.4.-
   ATP + UMP <-> ADP + UDP  (cytosol)

9. Uridine 5'-monophosphate phosphohydrolase (rxn00708), EC 3.1.3.5, 3.1.3.5
   H2O + UMP -> Phosphate + H+ + Uridine  (cytosol)

10. ATP:uridine 5'-phosphotransferase (rxn00709), EC 2.7.1.48
   ATP + Uridine -> ADP + UMP  (cytosol)

11. Orotidine-5'-phosphate carboxy-lyase (rxn00710), EC 4.1.1.23
   H+ + Orotidylic acid <-> CO2 + UMP  (cytosol)

12. GTP:uridine 5'-phosphotransferase (rxn00713), EC 2.7.1.48
   GTP + Uridine -> GDP + UMP  (cytosol)

13. ITP:uridine 5'-phosphotransferase (rxn00715), EC 2.7.1.48
   ITP + Uridine -> IDP + UMP  (cytosol)

14. Uridine:orthophosphate ribosyltransferase (rxn01366), EC 2.4.2.2, 2.4.2.3
   Phosphate + H+ + Uridine <-> Uracil + Ribose 1-phosphate  (cytosol)

15. UMP:pyrophosphate phosphoribosyltransferase (rxn00711), EC 2.4.2.9
   Uracil + PRPP -> PPi + UMP  (cytosol)

16. deoxyuridine:orthophosphate 2-deoxy-D-ribosyltransferase (rxn01799), EC 2.4.2.1, 2.4.2.4, 2.4.2.23, 2.4.2.2
   Phosphate + H+ + Deoxyuridine <-> Uracil + deoxyribose-1-phosphate  (cytosol)

17. dGTP:uridine 5'-phosphotransferase (rxn01370), EC 2.7.1.48
   dGTP + Uridine -> UMP + dGDP  (cytosol)

18. dUTP:uridine 5'-phosphotransferase (rxn01679), EC 2.7.1.48
   Uridine + dUTP -> UMP + dUDP  (cytosol)

19. ATP:nucleoside-diphosphate phosphatransferase (rxn01678), EC 2.7.4.6
   ATP + dUDP <-> ADP + dUTP  (cytosol)

20. dUTP nucleotidohydrolase (rxn01519), EC 3.6.1.19, 3.6.1.23
   H2O + dUTP -> PPi + dUMP  (cytosol)

21. 5'-nucleotidase (dUMP) (rxn01521), EC 3.1.3.5, 3.1.3.5
   H2O + dUMP -> Phosphate + H+ + Deoxyuridine  (cytosol)

22. ATP:deoxyuridine 5'-phosphotransferase (rxn01518), EC 2.7.1.21
   ATP + Deoxyuridine -> ADP + dUMP  (cytosol)

23. dUTP:cytidine 5'-phosphotransferase (rxn01706), EC 2.7.1.48
   dUTP + Cytidine -> CMP + dUDP  (cytosol)

24. Ribonucleotide reductase: UTP (rxn05236), EC 1.17.4.2
   UTP + trdrd -> H2O + dUTP + trdox  (cytosol)

25. Cytidine-5'-monophosphate phosphoribo(deoxyribo)hydrolase (rxn00362), EC 3.2.2.10
   H2O + CMP <-> ribose-5-phosphate + Cytosine  (cytosol)

26. Cytidine-5'-monophosphate phosphohydrolase (rxn00363), EC 3.1.3.5, 3.1.3.5
   H2O + CMP -> Phosphate + H+ + Cytidine  (cytosol)

27. ATP:cytidine 5'-phosphotransferase (rxn00365), EC 2.7.1.48
   ATP + Cytidine -> ADP + CMP  (cytosol)

28. GTP:cytidine 5'-phosphotransferase (rxn00369), EC 2.7.1.48
   GTP + Cytidine -> GDP + CMP  (cytosol)

29. ITP:cytidine 5'-phosphotransferase (rxn00707), EC 2.7.1.48
   ITP + Cytidine -> CMP + IDP  (cytosol)

30. Cytidine aminohydrolase (rxn01368), EC 3.5.4.5
   H2O + H+ + Cytidine -> NH3 + Uridine  (cytosol)

31. dGTP:cytidine 5'-phosphotransferase (rxn01510), EC 2.7.1.48
   dGTP + Cytidine -> CMP + dGDP  (cytosol)

32. ATP:CMP phosphotransferase (rxn00364), EC 2.7.4.14
   ATP + CMP <-> ADP + CDP  (cytosol)

33. Carbon-dioxide:L-glutamine amido-ligase (ADP-forming, (rxn00414), EC 6.3.5.5
   H2O + 2 ATP + L-Glutamine + H2CO3 -> 2 ADP + Phosphate + L-Glutamate + H+ + Carbamoylphosphate  (cytosol)

34. Carbamoyl-phosphate:L-aspartate carbamoyltransferase (rxn01018), EC 2.1.3.2
   L-Aspartate + Carbamoylphosphate -> Phosphate + 2 H+ + N-Carbamoyl-L-aspartate  (cytosol)

35. (S)-Dihydroorotate amidohydrolase (rxn01465), EC 3.5.2.3
   H2O + S-Dihydroorotate <-> H+ + N-Carbamoyl-L-aspartate  (cytosol)

36. (S)-Dihydroorotate:(acceptor) oxidoreductase (rxn01361), EC 1.3.1.14, 1.3.99.11, 1.3.3.2
   NADH + H+ + Orotate -> NAD + S-Dihydroorotate  (cytosol)

37. Orotidine-5'-phosphate:pyrophosphate phosphoribosyltransferase (rxn01362), EC 2.4.2.10
   PRPP + Orotate -> PPi + Orotidylic acid  (cytosol)

38. ATP:dTMP phosphotransferase (rxn01513), EC 2.7.4.12, 2.7.4.9
   ATP + dTMP <-> ADP + dTDP  (cytosol)

39. 5,6-Dihydrouracil amidohydrolase (rxn01626), EC 3.5.2.2
   H2O + Hydrouracil -> H+ + 3-Ureidopropanoate  (cytosol)

40. N-Carbamoyl-beta-alanine amidohydrolase (rxn00654), EC 3.5.1.6
   H2O + 2 H+ + 3-Ureidopropanoate -> CO2 + NH3 + beta-Alanine  (cytosol)

41. Deoxycytidine aminohydrolase (rxn01800), EC 3.5.4.14, 3.5.4.5
   H2O + H+ + Deoxycytidine -> NH3 + Deoxyuridine  (cytosol)

42. 5,6-Dihydrothymine amidohydrolase (rxn02190), EC 3.5.2.2
   H2O + Dihydrothymine -> H+ + 3-Ureidoisobutyrate  (cytosol)

43. 3-Ureidoisobutyrate amidohydrolase (rxn03188), EC 3.5.1.6
   H2O + 2 H+ + 3-Ureidoisobutyrate -> CO2 + NH3 + 3-Aminoisobutanoate  (cytosol)

44. 2',3'-Cyclic UMP 3'-nucleotidohydrolase (rxn02522), EC 3.1.4.16
   H2O + 2',3'-Cyclic UMP -> 3'-UMP  (cytosol)

45. Uridine 3'-monophosphate phosphohydrolase (rxn01367), EC 3.1.3.6
   H2O + 3'-UMP -> Phosphate + H+ + Uridine  (cytosol)

46. 2',3'-Cyclic CMP 3'-nucleotidohydrolase (rxn02762), EC 3.1.4.16
   H2O + 2',3'-Cyclic CMP -> 3'-CMP  (cytosol)

47. Cytidine 3'-phosphate phosphohydrolase (rxn01704), EC 3.1.3.6
   H2O + 3'-CMP -> Phosphate + H+ + Cytidine  (cytosol)

48. TRDR (rxn05289), EC 1.6.4.5, 1.8.1.9
   NADP + trdrd -> NADPH + H+ + trdox  (cytosol)

49. 2'-Deoxyuridine 5'-diphosphate:oxidized-thioredoxin (rxn06075), EC 1.17.4.1
   UDP + trdrd -> H2O + dUDP + trdox  (cytosol)